Glycerophospholipid metabolism in Thermococcus aciditolerans

Class: Membrane lipid metabolism. Proteins placed by automatic annotation (unreviewed entries).

Member: geranylgeranylglycerol-phosphate geranylgeranyltransferase (EC 2.5.1.42). Genes: FPV09_05575 (A0A5C0SNB3)
  sn-3-O-(geranylgeranyl)glycerol 1-phosphate + (2E,6E,10E)-geranylgeranyl diphosphate = 2,3-bis-O-(geranylgeranyl)-sn-glycerol 1-phosphate + diphosphate [RHEA:18109]
Member: sn-glycerol-1-phosphate dehydrogenase (EC 1.1.1.261). Genes: egsA (FPV09_01800, A0A5C0SMU0)
  sn-glycerol 1-phosphate + NAD(+) = dihydroxyacetone phosphate + NADH + H(+) [RHEA:21412]
  sn-glycerol 1-phosphate + NADP(+) = dihydroxyacetone phosphate + NADPH + H(+) [RHEA:21416]
Member: phosphoglycerol geranylgeranyltransferase (EC 2.5.1.41). Genes: FPV09_01420 (A0A5C0SJV5)
  sn-glycerol 1-phosphate + (2E,6E,10E)-geranylgeranyl diphosphate = sn-3-O-(geranylgeranyl)glycerol 1-phosphate + diphosphate [RHEA:23404]
Member: CDP-2,3-bis-(O-geranylgeranyl)-sn-glycerol synthase (EC 2.7.7.67). Genes: carS (FPV09_08795, A0A5C0SN44)
  2,3-bis-O-(geranylgeranyl)-sn-glycerol 1-phosphate + CTP + H(+) = CDP-2,3-bis-O-(geranylgeranyl)-sn-glycerol + diphosphate [RHEA:25690]
Member. Genes: FPV09_04700 (A0A5C0SN74)
  a 2,3-bis-O-phytanyl-sn-glycerol 1-phospholipid + 8 A = a 2,3-bis-O-(geranylgeranyl)-sn-glycerol 1-phospholipid + 8 AH2 [RHEA:64376]
  CDP-2,3-bis-O-(geranylgeranyl)-sn-glycerol + 8 AH2 = CDP-2,3-bis-O-(phytanyl)-sn-glycerol + 8 A [RHEA:84207]
  archaetidylserine + 8 AH2 = 2,3-bis-O-phytanyl-sn-glycero-3-phospho-L-serine + 8 A [RHEA:84215]
  2,3-bis-O-(phytanyl)-sn-glycerol 1-phosphate + 8 A = 2,3-bis-O-(geranylgeranyl)-sn-glycerol 1-phosphate + 8 AH2 [RHEA:64368]
